Pathway: Valine, leucine and isoleucine degradation - Phenylobacterium montanum
KEGG pathway caul00280
Organism: Phenylobacterium montanum (Prokaryotes > Bacteria > Alphaproteobacteria > Phenylobacterium)
Genes are placed on KEGG's reference pathway by orthology. The organism may not use every step.
Class: Metabolism > Amino acid metabolism

[Leucine degradation, leucine => acetoacetate + acetyl-CoA (module M00036, complete in this genome)]
1. L-Leucine <=> 4-Methyl-2-oxopentanoate. L-Leucine + 2-Oxoglutarate <=> 4-Methyl-2-oxopentanoate + L-Glutamate (R01090, EC 2.6.1.42). Catalysed by branched-chain amino acid aminotransferase: KCG34_00200, KCG34_24950.
2. 4-Methyl-2-oxopentanoate + Enzyme N6-(lipoyl)lysine => [Dihydrolipoyllysine-residue (2-methylpropanoyl)transferase] S-(3-methylbutanoyl)dihydrolipoyllysine. 4-Methyl-2-oxopentanoate + Thiamin diphosphate <=> 3-Methyl-1-hydroxybutyl-ThPP + CO2 (R07601, EC 1.2.4.4). Catalysed by 2-oxoisovalerate dehydrogenase E1 component subunit alpha: KCG34_24100; 2-oxoisovalerate dehydrogenase E1 component subunit beta: KCG34_24105; 2-oxoisovalerate dehydrogenase E1 component: KCG34_13715. Then: 3-Methyl-1-hydroxybutyl-ThPP + Enzyme N6-(lipoyl)lysine <=> [Dihydrolipoyllysine-residue (2-methylpropanoyl)transferase] S-(3-methylbutanoyl)dihydrolipoyllysine + Thiamin diphosphate (R07602, EC 1.2.4.4). Catalysed by 2-oxoisovalerate dehydrogenase E1 component subunit alpha: KCG34_24100; 2-oxoisovalerate dehydrogenase E1 component subunit beta: KCG34_24105; 2-oxoisovalerate dehydrogenase E1 component: KCG34_13715.
3. [Dihydrolipoyllysine-residue (2-methylpropanoyl)transferase] S-(3-methylbutanoyl)dihydrolipoyllysine => 3-Methylbutanoyl-CoA + Enzyme N6-(dihydrolipoyl)lysine. 3-Methylbutanoyl-CoA + Enzyme N6-(dihydrolipoyl)lysine <=> CoA + [Dihydrolipoyllysine-residue (2-methylpropanoyl)transferase] S-(3-methylbutanoyl)dihydrolipoyllysine (R04097, EC 2.3.1.168). Catalysed by 2-oxoisovalerate dehydrogenase E2 component (dihydrolipoyl transacylase): KCG34_24110.
4. Enzyme N6-(dihydrolipoyl)lysine => Enzyme N6-(lipoyl)lysine. Enzyme N6-(dihydrolipoyl)lysine + NAD+ <=> Enzyme N6-(lipoyl)lysine + NADH + H+ (R07618, EC 1.8.1.4). Catalysed by dihydrolipoyl dehydrogenase: lpdA (KCG34_02970), KCG34_17240.
5. From the product of step 3: 3-Methylbutanoyl-CoA => 3-Methylcrotonyl-CoA. 3-Methylbutanoyl-CoA + FAD <=> 3-Methylcrotonyl-CoA + FADH2 (R04095, EC 1.3.8.4, 1.3.8.7). Catalysed by acyl-CoA dehydrogenase: KCG34_04475, KCG34_05200, KCG34_09435, KCG34_11130, KCG34_12690, KCG34_14595, KCG34_21395, KCG34_24885, KCG34_25235; isovaleryl-CoA dehydrogenase: KCG34_01700.
6. 3-Methylcrotonyl-CoA => 3-Methylglutaconyl-CoA. ATP + 3-Methylcrotonyl-CoA + HCO3- <=> ADP + Orthophosphate + 3-Methylglutaconyl-CoA (R04138, EC 6.4.1.4). Catalysed by 3-methylcrotonyl-CoA carboxylase alpha subunit: KCG34_04265; 3-methylcrotonyl-CoA carboxylase beta subunit: KCG34_04270.
7. 3-Methylglutaconyl-CoA <=> (S)-3-Hydroxy-3-methylglutaryl-CoA. (S)-3-Hydroxy-3-methylglutaryl-CoA <=> 3-Methylglutaconyl-CoA + H2O (R02085, EC 4.2.1.18). Catalysed by methylglutaconyl-CoA hydratase: KCG34_00720.
8. (S)-3-Hydroxy-3-methylglutaryl-CoA => Acetoacetate. (S)-3-Hydroxy-3-methylglutaryl-CoA <=> Acetyl-CoA + Acetoacetate (R01360, EC 4.1.3.4). Catalysed by hydroxymethylglutaryl-CoA lyase: KCG34_14715.

[Propanoyl-CoA metabolism, propanoyl-CoA => succinyl-CoA (module M00741, complete in this genome)]
1. Propanoyl-CoA => (S)-Methylmalonyl-CoA. ATP + Propanoyl-CoA + HCO3- <=> ADP + Orthophosphate + (S)-Methylmalonyl-CoA (R01859, EC 6.4.1.3). Catalysed by propionyl-CoA carboxylase alpha subunit: KCG34_07465; propionyl-CoA carboxylase beta subunit: KCG34_25005.
2. (S)-Methylmalonyl-CoA <=> (R)-Methylmalonyl-CoA. (R)-Methylmalonyl-CoA <=> (S)-Methylmalonyl-CoA (R02765, EC 5.1.99.1). Catalysed by methylmalonyl-CoA/ethylmalonyl-CoA epimerase: mce (KCG34_01890).
3. (R)-Methylmalonyl-CoA <=> Succinyl-CoA (R00833, EC 5.4.99.2). Catalysed by methylmalonyl-CoA mutase: scpA (KCG34_07455), KCG34_07460.

[Further reactions]
  L-Leucine <=> 4-Methyl-2-oxopentanoate. L-Leucine + H2O + NAD+ <=> 4-Methyl-2-oxopentanoate + Ammonia + NADH + H+ (R01088, EC 1.4.1.9). Catalysed by leucine dehydrogenase: KCG34_07595.
  3-Methyl-2-oxobutanoic acid + Thiamin diphosphate => 2-Methyl-1-hydroxypropyl-ThPP. 3-Methyl-2-oxobutanoic acid + Thiamin diphosphate <=> 2-Methyl-1-hydroxypropyl-ThPP + CO2 (R07599, EC 1.2.4.4). Catalysed by 2-oxoisovalerate dehydrogenase E1 component subunit alpha: KCG34_24100; 2-oxoisovalerate dehydrogenase E1 component subunit beta: KCG34_24105; 2-oxoisovalerate dehydrogenase E1 component: KCG34_13715.
  2-Methyl-1-hydroxypropyl-ThPP + Enzyme N6-(lipoyl)lysine <=> [Dihydrolipoyllysine-residue (2-methylpropanoyl)transferase] S-(2-methylpropanoyl)dihydrolipoyllysine + Thiamin diphosphate (R07600, EC 1.2.4.4). Catalysed by 2-oxoisovalerate dehydrogenase E1 component subunit alpha: KCG34_24100; 2-oxoisovalerate dehydrogenase E1 component subunit beta: KCG34_24105; 2-oxoisovalerate dehydrogenase E1 component: KCG34_13715.
  (S)-3-Methyl-2-oxopentanoic acid + Thiamin diphosphate => 2-Methyl-1-hydroxybutyl-ThPP. (S)-3-Methyl-2-oxopentanoic acid + Thiamin diphosphate <=> 2-Methyl-1-hydroxybutyl-ThPP + CO2 (R07603, EC 1.2.4.4). Catalysed by 2-oxoisovalerate dehydrogenase E1 component subunit alpha: KCG34_24100; 2-oxoisovalerate dehydrogenase E1 component subunit beta: KCG34_24105; 2-oxoisovalerate dehydrogenase E1 component: KCG34_13715.
  Enzyme N6-(lipoyl)lysine + 2-Methyl-1-hydroxybutyl-ThPP => [Dihydrolipoyllysine-residue (2-methylpropanoyl)transferase] S-(2-methylbutanoyl)dihydrolipoyllysine + Thiamin diphosphate. 2-Methyl-1-hydroxybutyl-ThPP + Enzyme N6-(lipoyl)lysine <=> [Dihydrolipoyllysine-residue (2-methylpropanoyl)transferase] S-(2-methylbutanoyl)dihydrolipoyllysine + Thiamin diphosphate (R07604, EC 1.2.4.4). Catalysed by 2-oxoisovalerate dehydrogenase E1 component subunit alpha: KCG34_24100; 2-oxoisovalerate dehydrogenase E1 component subunit beta: KCG34_24105; 2-oxoisovalerate dehydrogenase E1 component: KCG34_13715.
  [Dihydrolipoyllysine-residue (2-methylpropanoyl)transferase] S-(2-methylbutanoyl)dihydrolipoyllysine => (S)-2-Methylbutanoyl-CoA + Enzyme N6-(dihydrolipoyl)lysine. (S)-2-Methylbutanoyl-CoA + Enzyme N6-(dihydrolipoyl)lysine <=> CoA + [Dihydrolipoyllysine-residue (2-methylpropanoyl)transferase] S-(2-methylbutanoyl)dihydrolipoyllysine (R03174, EC 2.3.1.168). Catalysed by 2-oxoisovalerate dehydrogenase E2 component (dihydrolipoyl transacylase): KCG34_24110.
  (S)-2-Methylbutanoyl-CoA => 2-Methylbut-2-enoyl-CoA. (S)-2-Methylbutanoyl-CoA + Acceptor <=> 2-Methylbut-2-enoyl-CoA + Reduced acceptor (R03172, EC 1.3.8.7). Catalysed by acyl-CoA dehydrogenase: KCG34_04475, KCG34_05200, KCG34_09435, KCG34_11130, KCG34_12690, KCG34_14595, KCG34_21395, KCG34_24885, KCG34_25235.
  2-Methylbut-2-enoyl-CoA => (2S,3S)-3-Hydroxy-2-methylbutanoyl-CoA. (2S,3S)-3-Hydroxy-2-methylbutanoyl-CoA <=> 2-Methylbut-2-enoyl-CoA + H2O (R04204, EC 4.2.1.17). Catalysed by enoyl-CoA hydratase: KCG34_23650.
  2-Methylacetoacetyl-CoA => Propanoyl-CoA + Acetyl-CoA. Propanoyl-CoA + Acetyl-CoA <=> CoA + 2-Methylacetoacetyl-CoA (R00927, EC 2.3.1.16). Catalysed by acetyl-CoA acyltransferase: KCG34_06155, KCG34_09475, KCG34_21635.
  Acetyl-CoA <=> Acetoacetyl-CoA. 2 Acetyl-CoA <=> CoA + Acetoacetyl-CoA (R00238, EC 2.3.1.16, 2.3.1.9). Catalysed by acetyl-CoA C-acetyltransferase: KCG34_06155, KCG34_09475, KCG34_21635, KCG34_02055, KCG34_04345, KCG34_06275, KCG34_06310, KCG34_09255, KCG34_18625, KCG34_20770, KCG34_21260.
  [Dihydrolipoyllysine-residue (2-methylpropanoyl)transferase] S-(2-methylpropanoyl)dihydrolipoyllysine => 2-Methylpropanoyl-CoA + Enzyme N6-(dihydrolipoyl)lysine. 2-Methylpropanoyl-CoA + Enzyme N6-(dihydrolipoyl)lysine <=> CoA + [Dihydrolipoyllysine-residue (2-methylpropanoyl)transferase] S-(2-methylpropanoyl)dihydrolipoyllysine (R02662, EC 2.3.1.168). Catalysed by 2-oxoisovalerate dehydrogenase E2 component (dihydrolipoyl transacylase): KCG34_24110.
  2-Methylpropanoyl-CoA => 2-Methylprop-2-enoyl-CoA. 2-Methylpropanoyl-CoA + Acceptor <=> 2-Methylprop-2-enoyl-CoA + Reduced acceptor (R02661, EC 1.3.8.7). Catalysed by acyl-CoA dehydrogenase: KCG34_04475, KCG34_05200, KCG34_09435, KCG34_11130, KCG34_12690, KCG34_14595, KCG34_21395, KCG34_24885, KCG34_25235.
  2-Methylprop-2-enoyl-CoA => (S)-3-Hydroxyisobutyryl-CoA. 2-Methylprop-2-enoyl-CoA + H2O <=> (S)-3-Hydroxyisobutyryl-CoA (R04224, EC 4.2.1.17). Catalysed by enoyl-CoA hydratase: KCG34_23650.
  (S)-3-Hydroxyisobutyrate <=> (S)-Methylmalonate semialdehyde. (S)-3-Hydroxyisobutyrate + NAD+ <=> (S)-Methylmalonate semialdehyde + NADH + H+ (R05066, EC 1.1.1.31). Catalysed by 3-hydroxyisobutyrate dehydrogenase: mmsB (KCG34_23645).
  (S)-Methylmalonate semialdehyde => Methylmalonate. (S)-Methylmalonate semialdehyde + NAD+ + H2O <=> Methylmalonate + NADH + H+ (R03869, EC 1.2.1.3). Catalysed by aldehyde dehydrogenase (NAD+): KCG34_10695, KCG34_11275, KCG34_19845.
  Methylmalonate => (R)-Methylmalonyl-CoA. Methylmalonate + CoA + ATP <=> (R)-Methylmalonyl-CoA + AMP + Diphosphate (R03383, EC 6.2.1.-). Catalysed by malonyl-CoA/methylmalonyl-CoA synthetase: KCG34_23370.
  3-Methylcrotonyl-CoA <=> 3-Hydroxyisovaleryl-CoA. 3-Hydroxyisovaleryl-CoA <=> 3-Methylcrotonyl-CoA + H2O (R04137, EC 4.2.1.17). Catalysed by enoyl-CoA hydratase: KCG34_23650.
  L-Valine <=> 3-Methyl-2-oxobutanoic acid. L-Valine + 2-Oxoglutarate <=> 3-Methyl-2-oxobutanoic acid + L-Glutamate (R01214, EC 2.6.1.42). Catalysed by branched-chain amino acid aminotransferase: KCG34_00200, KCG34_24950.
  L-Valine <=> 3-Methyl-2-oxobutanoic acid. L-Valine + H2O + NAD+ <=> 3-Methyl-2-oxobutanoic acid + Ammonia + NADH + H+ (R01434, EC 1.4.1.9). Catalysed by leucine dehydrogenase: KCG34_07595.
  2-Methyl-3-oxopropanoate => Propanoyl-CoA. 2-Methyl-3-oxopropanoate + CoA + NAD+ <=> Propanoyl-CoA + CO2 + NADH + H+ (R00922, EC 1.2.1.27). Catalysed by malonate-semialdehyde dehydrogenase (acetylating) / methylmalonate-semialdehyde dehydrogenase: KCG34_23630.
  L-Isoleucine <=> (S)-3-Methyl-2-oxopentanoic acid. L-Isoleucine + 2-Oxoglutarate <=> (S)-3-Methyl-2-oxopentanoic acid + L-Glutamate (R02199, EC 2.6.1.42). Catalysed by branched-chain amino acid aminotransferase: KCG34_00200, KCG34_24950.
  L-3-Aminoisobutanoate <=> (S)-Methylmalonate semialdehyde. L-Alanine + (S)-Methylmalonate semialdehyde <=> Pyruvate + L-3-Aminoisobutanoate (R04187, EC 2.6.1.18). Catalysed by beta-alanine--pyruvate transaminase: KCG34_02630.
  L-3-Aminoisobutanoate <=> (S)-Methylmalonate semialdehyde. L-3-Aminoisobutanoate + 2-Oxoglutarate <=> (S)-Methylmalonate semialdehyde + L-Glutamate (R04188, EC 2.6.1.22). Catalysed by 4-aminobutyrate aminotransferase / (S)-3-amino-2-methylpropionate transaminase / 5-aminovalerate transaminase: gabT (KCG34_00140).

[Other genes on the map]
  KCG34_04680: CoA transferase subunit
  KCG34_16115: CoA transferase subunit
  KCG34_04685: CoA transferase subunit
  KCG34_16120: CoA transferase subunit
  KCG34_03765: NAD(P)-dependent oxidoreductase

[Modules complete in this genome]
  Leucine degradation, leucine => acetoacetate + acetyl-CoA (M00036)
  Propanoyl-CoA metabolism, propanoyl-CoA => succinyl-CoA (M00741)
